A KEGG organism pathway
Organism: Diaphorobacter nitroreducens (Prokaryotes > Bacteria > Betaproteobacteria > Diaphorobacter)
Derived from the reference map by orthology, which does not show that the pathway is active here.

## Reaction sequence 1
1. D-Fructose 6-phosphate + D-Glyceraldehyde 3-phosphate <=> D-Erythrose 4-phosphate + D-Xylulose 5-phosphate (R01067, EC 2.2.1.1). Catalysed by transketolase: BA022_16045.
2. D-Erythrose 4-phosphate + D-Fructose 6-phosphate <=> Sedoheptulose 7-phosphate + D-Glyceraldehyde 3-phosphate. Sedoheptulose 7-phosphate + D-Glyceraldehyde 3-phosphate <=> D-Erythrose 4-phosphate + D-Fructose 6-phosphate (R08575, EC 2.2.1.2). Catalysed by transaldolase: BA022_11345.
3. Sedoheptulose 7-phosphate + D-Glyceraldehyde 3-phosphate <=> D-Ribose 5-phosphate + D-Xylulose 5-phosphate (R01641, EC 2.2.1.1). Catalysed by transketolase: BA022_16045.
4. D-Xylulose 5-phosphate <=> D-Ribulose 5-phosphate. D-Ribulose 5-phosphate <=> D-Xylulose 5-phosphate (R01529, EC 5.1.3.1). Catalysed by ribulose-phosphate 3-epimerase: BA022_13150.
5. D-Ribulose 5-phosphate <=> D-Ribose 5-phosphate. D-Ribose 5-phosphate <=> D-Ribulose 5-phosphate (R01056, EC 5.3.1.6). Catalysed by ribose 5-phosphate isomerase A: BA022_05835.

## Reaction sequence 2 (genes listed for only part of it)
1. beta-D-Glucose 6-phosphate => D-Glucono-1,5-lactone 6-phosphate. beta-D-Glucose 6-phosphate + NADP+ <=> D-Glucono-1,5-lactone 6-phosphate + NADPH + H+ (R02736, EC 1.1.1.363, 1.1.1.49). Catalysed by glucose-6-phosphate 1-dehydrogenase: BA022_11350. Alternatively: beta-D-Glucose 6-phosphate + NAD+ <=> D-Glucono-1,5-lactone 6-phosphate + NADH + H+ (R10907, EC 1.1.1.363). Catalysed by glucose-6-phosphate 1-dehydrogenase: BA022_11350.
2. D-Glucono-1,5-lactone 6-phosphate => 6-Phospho-D-gluconate. Reaction R02035. No gene is listed for this step.
3. 6-Phospho-D-gluconate => D-Ribulose 5-phosphate. Reaction R01528 or R10221. No gene is listed for this step.
4. D-Ribulose 5-phosphate <=> D-Xylulose 5-phosphate. Reaction R01529 (BA022_13150), as in step 4 of reaction sequence 1.
5. From the product of step 3: D-Ribulose 5-phosphate <=> D-Ribose 5-phosphate. Reaction R01056 (BA022_05835), as in step 5 of reaction sequence 1.
6. D-Ribose 5-phosphate + D-Xylulose 5-phosphate <=> Sedoheptulose 7-phosphate + D-Glyceraldehyde 3-phosphate. Reaction R01641 (BA022_16045), as in step 3 of reaction sequence 1.
7. Sedoheptulose 7-phosphate + D-Glyceraldehyde 3-phosphate <=> D-Erythrose 4-phosphate + D-Fructose 6-phosphate. Reaction R08575 (BA022_11345), as in step 2 of reaction sequence 1.
8. D-Erythrose 4-phosphate + D-Xylulose 5-phosphate <=> D-Fructose 6-phosphate + D-Glyceraldehyde 3-phosphate. Reaction R01067 (BA022_16045), as in step 1 of reaction sequence 1.
9. D-Fructose 6-phosphate <=> alpha-D-Glucose 6-phosphate. alpha-D-Glucose 6-phosphate <=> D-Fructose 6-phosphate (R13199, EC 5.3.1.9). Catalysed by glucose-6-phosphate isomerase: BA022_11340.
10. alpha-D-Glucose 6-phosphate <=> beta-D-Glucose 6-phosphate (R02739, EC 5.3.1.9). Catalysed by glucose-6-phosphate isomerase: BA022_11340.

## Reaction sequence 3 (genes listed for only part of it)
1. beta-D-Glucose 6-phosphate => D-Glucono-1,5-lactone 6-phosphate. Reaction R02736 (BA022_11350), as in step 1 of reaction sequence 2.
2. D-Glucono-1,5-lactone 6-phosphate => 6-Phospho-D-gluconate. Reaction R02035. No gene is listed for this step.
3. 6-Phospho-D-gluconate => 2-Dehydro-3-deoxy-6-phospho-D-gluconate. 6-Phospho-D-gluconate <=> 2-Dehydro-3-deoxy-6-phospho-D-gluconate + H2O (R02036, EC 4.2.1.12). Catalysed by phosphogluconate dehydratase: BA022_04205.
4. 2-Dehydro-3-deoxy-6-phospho-D-gluconate <=> D-Glyceraldehyde 3-phosphate + Pyruvate (R05605, EC 4.1.2.14). Catalysed by 2-dehydro-3-deoxyphosphogluconate aldolase / (4S)-4-hydroxy-2-oxoglutarate aldolase: BA022_04210.

## Reaction sequence 4 (genes listed for only part of it)
1. D-Ribulose 5-phosphate + Formaldehyde <=> D-arabino-Hex-3-ulose 6-phosphate. Reaction R05338. No gene is listed for this step.
2. D-arabino-Hex-3-ulose 6-phosphate <=> D-Fructose 6-phosphate. Reaction R05339. No gene is listed for this step.
3. D-Fructose 6-phosphate => D-Fructose 1,6-bisphosphate. ATP + D-Fructose 6-phosphate <=> ADP + D-Fructose 1,6-bisphosphate (R00756, EC 2.7.1.11). Catalysed by ATP-dependent phosphofructokinase / diphosphate-dependent phosphofructokinase: BA022_00685.
4. D-Fructose 1,6-bisphosphate <=> D-Glyceraldehyde 3-phosphate. D-Fructose 1,6-bisphosphate <=> Glycerone phosphate + D-Glyceraldehyde 3-phosphate (R01068, EC 4.1.2.13). Catalysed by fructose-bisphosphate aldolase, class II: BA022_16070.

## Further reactions
D-Ribose 5-phosphate <=> 5-Phospho-alpha-D-ribose 1-diphosphate. ATP + D-Ribose 5-phosphate <=> AMP + 5-Phospho-alpha-D-ribose 1-diphosphate (R01049, EC 2.7.6.1). Catalysed by ribose-phosphate pyrophosphokinase: BA022_10610.
D-Glyceraldehyde => D-Glycerate. D-Glyceraldehyde + H2O + Oxidized ferredoxin <=> D-Glycerate + H+ + Reduced ferredoxin (R08571, EC 1.2.7.5). Catalysed by aldehyde:ferredoxin oxidoreductase: BA022_16125.
D-Fructose 6-phosphate <=> D-Fructose 1,6-bisphosphate. Diphosphate + D-Fructose 6-phosphate <=> Orthophosphate + D-Fructose 1,6-bisphosphate (R00764, EC 2.7.1.90). Catalysed by ATP-dependent phosphofructokinase / diphosphate-dependent phosphofructokinase: BA022_00685.
D-Fructose 1,6-bisphosphate => D-Fructose 6-phosphate. D-Fructose 1,6-bisphosphate + H2O <=> D-Fructose 6-phosphate + Orthophosphate (R00762, EC 3.1.3.11). Catalysed by fructose-1,6-bisphosphatase I: BA022_02440.
alpha-D-Glucose 6-phosphate <=> beta-D-Fructose 6-phosphate (R02740, EC 5.3.1.9). Catalysed by glucose-6-phosphate isomerase: BA022_11340.
D-Gluconic acid => 6-Phospho-D-gluconate. ATP + D-Gluconic acid <=> ADP + 6-Phospho-D-gluconate (R01737, EC 2.7.1.12). Catalysed by gluconokinase: BA022_04185.
D-Gluconic acid <=> 2-Keto-D-gluconic acid. D-Gluconic acid + NADP+ <=> 2-Keto-D-gluconic acid + NADPH + H+ (R01739, EC 1.1.1.215). Catalysed by glyoxylate/hydroxypyruvate/2-ketogluconate reductase: BA022_07140.
D-Glycerate => 2-Phospho-D-glycerate. D-Glycerate + ATP <=> 2-Phospho-D-glycerate + ADP (R08572, EC 2.7.1.165). Catalysed by glycerate 2-kinase: BA022_09590.
D-Glucono-1,5-lactone => D-Gluconic acid. D-Glucono-1,5-lactone + H2O <=> D-Gluconic acid (R01519, EC 3.1.1.17). Catalysed by gluconolactonase: BA022_05095.

## Compounds on the reference map, across all species
Pyruvate; D-Glucose; D-Fructose 6-phosphate; D-Ribose 5-phosphate; D-Glyceraldehyde 3-phosphate; 5-Phospho-alpha-D-ribose 1-diphosphate; D-Ribose; 3-Phospho-D-glycerate; D-Glucono-1,5-lactone; D-Ribulose 5-phosphate; 2-Dehydro-3-deoxy-D-gluconate; beta-D-Glucose; D-Xylulose 5-phosphate; D-Gluconic acid; D-Glycerate; D-Erythrose 4-phosphate; 6-Phospho-D-gluconate; D-Fructose 1,6-bisphosphate; D-Glyceraldehyde; alpha-D-Ribose 1-phosphate; 2-Phospho-D-glycerate; alpha-D-Glucose 6-phosphate; 2-Deoxy-D-ribose 1-phosphate; 2-Deoxy-D-ribose 5-phosphate; D-Ribose 1,5-bisphosphate; beta-D-Glucose 6-phosphate; D-Ribulose 1,5-bisphosphate; 6-Phospho-2-dehydro-D-gluconate; D-Glucono-1,5-lactone 6-phosphate; Deoxyribose; Sedoheptulose; 2-Amino-2-deoxy-D-gluconate; 2-Dehydro-3-deoxy-6-phospho-D-gluconate; Sedoheptulose 7-phosphate; D-arabino-Hex-3-ulose 6-phosphate; 2-Keto-D-gluconic acid; D-Glucosaminate-6-phosphate

The pathway described above: Pentose phosphate pathway - Diaphorobacter nitroreducens
KEGG pathway dpy00030
Class: Metabolism > Carbohydrate metabolism

The pentose phosphate pathway is a process of glucose turnover that produces NADPH as reducing equivalents and pentoses as essential parts of nucleotides. There are two different phases in the pathway. One is irreversible oxidative phase in which glucose-6P is converted to ribulose-5P by oxidative decarboxylation, and NADPH is generated. The other is reversible non-oxidative phase in which phosphorylated sugars are interconverted to generate xylulose-5P, ribulose-5P, and ribose-5P. Phosphoribosyl pyrophosphate (PRPP) formed from ribose-5P is an activated compound used in the biosynthesis of histidine and purine/pyrimidine nucleotides. This pathway map also shows the Entner-Doudoroff pathway where 6-P-gluconate is dehydrated and then cleaved into pyruvate and glyceraldehyde-3P.

## Modules complete in this genome
PRPP biosynthesis, ribose-5P => PRPP (M00005)
Pentose phosphate pathway, non-oxidative phase, fructose-6P => ribose-5P (M00007)

## Related pathways
Glycolysis / Gluconeogenesis; Pentose and glucuronate interconversions; Galactose metabolism; Purine metabolism; Pyrimidine metabolism; Histidine metabolism; Glyoxylate and dicarboxylate metabolism; Vitamin B6 metabolism
